AGORA2 Clostridium bolteae WAL 14578: Exchange/demand reaction
Organism: Clostridium bolteae WAL 14578
146 reactions and 124 genes.

1. Demand for ATP, Cytosolic (DM_atp_c_)
   ATP + H2O → ADP + H+ + phosphate  (cytosol)
   MetaNetX MNXR892

2. DNA replication (dreplication)
   → DNA replication  (cytosol)
   Genes: (HMPREF9472_RS24350 and (HMPREF9472_RS15480 or HMPREF9472_RS24365) and (HMPREF9472_RS02690 or HMPREF9472_RS02960 or HMPREF9472_RS02835) and HMPREF9472_RS00715 and HMPREF9472_RS29525 and (HMPREF9472_RS23645 or HMPREF9472_RS22730) and HMPREF9472_RS04195 and (HMPREF9472_RS23905 or HMPREF9472_RS23855) and (HMPREF9472_RS00765 or HMPREF9472_RS19785 or HMPREF9472_RS20350 or HMPREF9472_RS19790 or HMPREF9472_RS22465) and HMPREF9472_RS26455 and HMPREF9472_RS24370 and HMPREF9472_RS29825 and HMPREF9472_RS09340 and HMPREF9472_RS09345 and HMPREF9472_RS03980 and HMPREF9472_RS24345 and (HMPREF9472_RS08590 or HMPREF9472_RS22090) and (HMPREF9472_RS15900 or HMPREF9472_RS04625)) or HMPREF9472_RS05070 or HMPREF9472_RS03565

3. Protein biosynthesis (pbiosynthesis)
   → Protein biosynthesis  (cytosol)
   Genes: (HMPREF9472_RS01470 and HMPREF9472_RS16905 and HMPREF9472_RS25955 and HMPREF9472_RS16865 and HMPREF9472_RS16860 and HMPREF9472_RS05115 and HMPREF9472_RS26435 and HMPREF9472_RS00645 and HMPREF9472_RS01535 and HMPREF9472_RS16875 and HMPREF9472_RS16815 and HMPREF9472_RS31050 and HMPREF9472_RS10430 and HMPREF9472_RS17285 and HMPREF9472_RS01695 and HMPREF9472_RS16845 and HMPREF9472_RS16820 and HMPREF9472_RS04115 and HMPREF9472_RS03055 and HMPREF9472_RS04830 and HMPREF9472_RS14010 and HMPREF9472_RS25355 and HMPREF9472_RS05120 and HMPREF9472_RS16835 and HMPREF9472_RS16895 and HMPREF9472_RS04185 and HMPREF9472_RS30035 and HMPREF9472_RS21990 and (HMPREF9472_RS08320 or HMPREF9472_RS16145) and HMPREF9472_RS16870 and HMPREF9472_RS01365 and HMPREF9472_RS13570 and HMPREF9472_RS25940 and HMPREF9472_RS07645 and HMPREF9472_RS20355 and HMPREF9472_RS16900 and HMPREF9472_RS16165 and HMPREF9472_RS07650 and HMPREF9472_RS16910 and HMPREF9472_RS20345 and HMPREF9472_RS17005 and HMPREF9472_RS24335 and HMPREF9472_RS16825 and HMPREF9472_RS16170 and (HMPREF9472_RS17300 or HMPREF9472_RS14015) and HMPREF9472_RS16950 and HMPREF9472_RS16915 and HMPREF9472_RS02230 and HMPREF9472_RS16850 and HMPREF9472_RS02790 and (HMPREF9472_RS28010 or HMPREF9472_RS06495) and HMPREF9472_RS02220 and HMPREF9472_RS16945 and HMPREF9472_RS03970 and HMPREF9472_RS01475 and HMPREF9472_RS16890 and (HMPREF9472_RS17295 or HMPREF9472_RS28635) and HMPREF9472_RS04600 and HMPREF9472_RS17290 and HMPREF9472_RS17010 and HMPREF9472_RS16965 and HMPREF9472_RS16830 and HMPREF9472_RS16855 and HMPREF9472_RS16880 and HMPREF9472_RS21690 and HMPREF9472_RS16955 and HMPREF9472_RS20200 and (HMPREF9472_RS16885 or HMPREF9472_RS30810) and HMPREF9472_RS16840 and HMPREF9472_RS13565 and HMPREF9472_RS05355 and HMPREF9472_RS21280) or HMPREF9472_RS16175 or HMPREF9472_RS08310 or HMPREF9472_RS22060 or HMPREF9472_RS16160

4. RNA transcription (rtranscription)
   → RNA transcription  (cytosol)
   Genes: HMPREF9472_RS24330 and (HMPREF9472_RS13590 or HMPREF9472_RS13585) and HMPREF9472_RS02965 and (HMPREF9472_RS13590 or HMPREF9472_RS13585) and HMPREF9472_RS16960 and (HMPREF9472_RS08305 or HMPREF9472_RS05440 or HMPREF9472_RS05480 or HMPREF9472_RS05065 or HMPREF9472_RS00190) and HMPREF9472_RS25995 and HMPREF9472_RS04735

Boundary reactions, cytosol, leaves the system: 5-deoxyribose; 5-Methylthio-D-ribose; Hydroquinone; teichuronic acid (GlcA + GalNac, 45 repeating unit).

Boundary reactions, cytosol, both ways: 4,5-dihydroxy-2,3-pentanedione; Produced biomass; Peptidoglycan polymer (n-1 subunits).

Boundary reactions, extracellular space, both ways: 1,2-Diacyl-sn-glycerol (dioctadecanoyl, n-C18:0); 2-Dehydro-3-deoxy-D-gluconate; L-cysteate(1-); Acetate; Acetaldehyde; N-acetyl-D-glucosamine; Adenosylcobalamin; L-alanine; D-Alanyl-D-alanine; L-alanyl-L-aspartate; L-alanyl-L-glutamine; L-alanyl-L-glutamate; L-alanylglycine; L-alanyl-L-histidine; L-alanyl-L-leucine; L-alanyl-L-threonine; Allantoin; S-Adenosyl-L-methionine; L-arabinose; Arbutin; L-arginine; Arsenobetaine; L-aspartate; (R)-3-hydroxybutyrate; Biotin; butanesulfonate; calcium(2+); Cob(I)alamin; Cob(II)alamin; Cadmium; cellobiose; L-cysteinylglycine; Citrate; Chloride; Carbon dioxide; Co2+; chromate; cytosine; Cu2+; Deoxycytidine; Dextrin; 2-deoxy-D-ribose; ethanesulfonate; Ethanol; Fe2+; Fe3+; Folate; Formate; D-Fructose; Fumarate; D-Galactose; galactitol; D-Glucosamine; D-glucose; D-gluconate; L-glutamine; L-glutamate; Glycine; Glycyl-L-asparagine; Glycyl-L-aspartate; glycine betaine; Glycerol; Glycerol 3-phosphate; Gly-Cys; Glycyl-L-glutamine; Glycyl-L-glutamate; Glycylleucine; Glycyl-L-methionine; Glycylphenylalanine; Glycylproline; Glycyl-L-tyrosine; proton; Water; hexanesulfonate; Hg2+; L-isoleucine; Isethionic acid; potassium; L-lactate; Lactose; L-leucine; Maltose; Maltohexaose; maltotriose; D-Mannose; mannotriose (beta-1,4); D-Methionine; L-methionine; L-methionyl-L-alanine; L-methionine-R-sulfoxide; L-Methionine Sulfoxide; magnesium; Mn2+; D-Mannitol; Molybdate; 3-(n-Morpholino)Propanesulfonic Acid; methanesulfonate; Sodium; Ammonium; nickel; NMN; O2; Ornithine; oxalate(2-); Lead; L-phenylalanine; Protoheme; hydrogenphosphate; (R)-Pantothenate; Diphosphate; L-proline; Putrescine; Pyridoxal; D-ribose; Riboflavin; L-Rhamnose; Salicin; D-glucitol; Siroheme; sulfate; Spermidine; Stachyose; Succinate; Sucrose; sulfoacetate; Taurine; Thiamin; L-threonine; Trehalose; L-tryptophan; uracil; L-valine; Xanthine; aldehydo-D-xylose; Zinc.